Pathway: Porphyrin metabolism - Glycomyces sp. TRM65418
KEGG pathway gly00860
Organism: Glycomyces sp. TRM65418 (Prokaryotes > Bacteria > Actinomycetota > Glycomyces)
Derived from the reference map by orthology, which does not show that the pathway is active here.
Class: Metabolism > Metabolism of cofactors and vitamins

Heme biosynthesis, bacteria, glutamyl-tRNA => coproporphyrin III => heme (module M00926, complete in this genome):
1) L-Glutamyl-tRNA(Glu) => (S)-4-Amino-5-oxopentanoate. L-Glutamyl-tRNA(Glu) + NADPH + H+ <=> (S)-4-Amino-5-oxopentanoate + tRNA(Glu) + NADP+ (R04109, EC 1.2.1.70). Catalysed by glutamyl-tRNA reductase: K3N28_10575.
2) (S)-4-Amino-5-oxopentanoate => 5-Aminolevulinate. 5-Aminolevulinate <=> (S)-4-Amino-5-oxopentanoate (R02272, EC 5.4.3.8). Catalysed by glutamate-1-semialdehyde 2,1-aminomutase: hemL (K3N28_06400).
3) 5-Aminolevulinate => Porphobilinogen. 2 5-Aminolevulinate <=> Porphobilinogen + 2 H2O (R00036, EC 4.2.1.24). Catalysed by porphobilinogen synthase: hemB (K3N28_10590).
4) Porphobilinogen => Hydroxymethylbilane. 4 Porphobilinogen + H2O <=> Hydroxymethylbilane + 4 Ammonia (R00084, EC 2.5.1.61). Catalysed by hydroxymethylbilane synthase: hemC (K3N28_10580).
5) Hydroxymethylbilane => Uroporphyrinogen III. Hydroxymethylbilane <=> Uroporphyrinogen III + H2O (R03165, EC 4.2.1.75). Catalysed by uroporphyrinogen-III synthase: K3N28_04675; uroporphyrinogen III methyltransferase / synthase: K3N28_10585.
6) Uroporphyrinogen III => Coproporphyrinogen III. Uroporphyrinogen III <=> Coproporphyrinogen III + 4 CO2 (R03197, EC 4.1.1.37). Catalysed by uroporphyrinogen decarboxylase: hemE (K3N28_17445).
7) Coproporphyrinogen III => Coproporphyrin III. Coproporphyrinogen III + 3 Oxygen <=> Coproporphyrin III + 3 Hydrogen peroxide (R04178, EC 1.3.3.15). Catalysed by protoporphyrinogen/coproporphyrinogen III oxidase: hemG (K3N28_17440).
8) Coproporphyrin III => Fe-coproporphyrin III. Fe-coproporphyrin III + 2 H+ <=> Coproporphyrin III + Fe2+ (R11329, EC 4.99.1.9). Catalysed by protoporphyrin/coproporphyrin ferrochelatase: K3N28_15280.
9) Fe-coproporphyrin III => Heme. Fe-coproporphyrin III + 2 Hydrogen peroxide <=> Heme + 2 CO2 + 4 H2O (R11522, EC 1.3.98.5). Catalysed by hydrogen peroxide-dependent heme synthase: K3N28_17435.

Siroheme biosynthesis, glutamyl-tRNA => siroheme (module M00846, complete in this genome):
1) L-Glutamyl-tRNA(Glu) => (S)-4-Amino-5-oxopentanoate. Reaction R04109 (K3N28_10575), as in step 1 of module M00926.
2) (S)-4-Amino-5-oxopentanoate => 5-Aminolevulinate. Reaction R02272 (hemL), as in step 2 of module M00926.
3) 5-Aminolevulinate => Porphobilinogen. Reaction R00036 (hemB), as in step 3 of module M00926.
4) Porphobilinogen => Hydroxymethylbilane. Reaction R00084 (hemC), as in step 4 of module M00926.
5) Hydroxymethylbilane => Uroporphyrinogen III. Reaction R03165 (K3N28_04675, K3N28_10585), as in step 5 of module M00926.
6) Uroporphyrinogen III => Precorrin 2. 2 S-Adenosyl-L-methionine + Uroporphyrinogen III <=> 2 S-Adenosyl-L-homocysteine + Precorrin 2 (R03194, EC 2.1.1.107). Catalysed by uroporphyrin-III C-methyltransferase / precorrin-2 dehydrogenase / sirohydrochlorin ferrochelatase: cobA (K3N28_07765); uroporphyrinogen III methyltransferase / synthase: K3N28_10585.
7) Precorrin 2 => Sirohydrochlorin. Precorrin 2 + NAD+ <=> Sirohydrochlorin + NADH + H+ (R03947, EC 1.3.1.76). Catalysed by uroporphyrin-III C-methyltransferase / precorrin-2 dehydrogenase / sirohydrochlorin ferrochelatase: cobA.
8) Sirohydrochlorin => Siroheme. Siroheme + 2 H+ <=> Fe2+ + Sirohydrochlorin (R02864, EC 4.99.1.4). Catalysed by uroporphyrin-III C-methyltransferase / precorrin-2 dehydrogenase / sirohydrochlorin ferrochelatase: cobA.

Cobalamin biosynthesis, anaerobic, uroporphyrinogen III => sirohydrochlorin => cobyrinate a,c-diamide (module M00924, partly present):
1) Uroporphyrinogen III => Precorrin 2. Reaction R03194 (cobA, K3N28_10585), as in step 6 of module M00846.
2) Precorrin 2 => Sirohydrochlorin. Reaction R03947 (cobA), as in step 7 of module M00846.
3) Sirohydrochlorin => Cobalt-sirohydrochlorin. Sirohydrochlorin + Cobalt ion <=> Cobalt-sirohydrochlorin + 2 H+ (R05807, EC 4.99.1.3). Catalysed by sirohydrochlorin cobaltochelatase: K3N28_15790.
4) Cobalt-sirohydrochlorin => Cobalt-factor III. Cobalt-sirohydrochlorin + S-Adenosyl-L-methionine <=> Cobalt-factor III + S-Adenosyl-L-homocysteine (R05808, EC 2.1.1.151). Catalysed by precorrin-2/cobalt-factor-2 C20-methyltransferase: cobI (K3N28_15825).
5) Cobalt-factor III => Cobalt-precorrin 4. S-Adenosyl-L-methionine + Cobalt-factor III + Reduced acceptor <=> S-Adenosyl-L-homocysteine + Cobalt-precorrin 4 + Acceptor (R11580, EC 2.1.1.272). Catalysed by cobalt-precorrin 5A hydrolase / cobalt-factor III methyltransferase / precorrin-3B C17-methyltransferase: cobJ (K3N28_15805).
6) Cobalt-precorrin 4 => Cobalt-precorrin 5A. Cobalt-precorrin 4 + S-Adenosyl-L-methionine <=> Cobalt-precorrin 5A + S-Adenosyl-L-homocysteine (R05810, EC 2.1.1.271). Catalysed by precorrin-4/cobalt-precorrin-4 C11-methyltransferase: cobM (K3N28_15820).
7) Cobalt-precorrin 5A => Cobalt-precorrin 5B. Cobalt-precorrin 5A + H2O <=> Cobalt-precorrin 5B + Acetaldehyde (R07772, EC 3.7.1.12). Catalysed by cobalt-precorrin 5A hydrolase / cobalt-factor III methyltransferase / precorrin-3B C17-methyltransferase: cobJ.
8) Cobalt-precorrin 5B => Cobalt-precorrin 6. Cobalt-precorrin 5B + S-Adenosyl-L-methionine <=> Cobalt-precorrin 6 + S-Adenosyl-L-homocysteine (R07773, EC 2.1.1.195). Catalysed by cobalt-precorrin-5B (C1)-methyltransferase: K3N28_15815.
9) Cobalt-precorrin 6 => Cobalt-dihydro-precorrin 6. Reaction R05812. No gene is listed for this step.
10) Cobalt-dihydro-precorrin 6 => Cobalt-precorrin 7. Cobalt-dihydro-precorrin 6 + S-Adenosyl-L-methionine <=> Cobalt-precorrin 7 + S-Adenosyl-L-homocysteine + CO2 (R07774, EC 2.1.1.196). Catalysed by precorrin-6B C5,15-methyltransferase / cobalt-precorrin-6B C5,C15-methyltransferase: cbiE (K3N28_15810).
11) Cobalt-precorrin 7 => Cobalt-precorrin 8. Cobalt-precorrin 7 + S-Adenosyl-L-methionine <=> Cobalt-precorrin 8 + S-Adenosyl-L-homocysteine (R07775, EC 2.1.1.289). Catalysed by precorrin-6B C5,15-methyltransferase / cobalt-precorrin-6B C5,C15-methyltransferase: cbiE.
12) Cobalt-precorrin 8 <=> Cobyrinate (R05814, EC 5.4.99.60). Catalysed by precorrin-8X/cobalt-precorrin-8 methylmutase: K3N28_15795.
13) Cobyrinate => Cob(II)yrinate a,c diamide. Cobyrinate + 2 L-Glutamine + 2 ATP + 2 H2O <=> Cob(II)yrinate a,c diamide + 2 L-Glutamate + 2 ADP + 2 Orthophosphate (R05815, EC 6.3.5.11). Catalysed by cobyrinic acid a,c-diamide synthase: K3N28_15830.

Heme biosynthesis, plants and bacteria, glutamate => heme (module M00121, partly present):
1) L-Glutamate => L-Glutamyl-tRNA(Glu). tRNA(Glu) + L-Glutamate + ATP <=> L-Glutamyl-tRNA(Glu) + Diphosphate + AMP (R05578, EC 6.1.1.17). Catalysed by glutamyl-tRNA synthetase: gltX (K3N28_04110).
2) L-Glutamyl-tRNA(Glu) => (S)-4-Amino-5-oxopentanoate. Reaction R04109 (K3N28_10575), as in step 1 of module M00926.
3) (S)-4-Amino-5-oxopentanoate => 5-Aminolevulinate. Reaction R02272 (hemL), as in step 2 of module M00926.
4) 5-Aminolevulinate => Porphobilinogen. Reaction R00036 (hemB), as in step 3 of module M00926.
5) Porphobilinogen => Hydroxymethylbilane. Reaction R00084 (hemC), as in step 4 of module M00926.
6) Hydroxymethylbilane => Uroporphyrinogen III. Reaction R03165 (K3N28_04675, K3N28_10585), as in step 5 of module M00926.
7) Uroporphyrinogen III => Coproporphyrinogen III. Reaction R03197 (hemE), as in step 6 of module M00926.
8) Coproporphyrinogen III => Protoporphyrinogen IX. Reaction R03220 or R06895. No gene is listed for this step.
9) Protoporphyrinogen IX => Protoporphyrin. Protoporphyrinogen IX + 3 Oxygen <=> Protoporphyrin + 3 Hydrogen peroxide (R03222, EC 1.3.3.4). Catalysed by protoporphyrinogen/coproporphyrinogen III oxidase: hemG.
10) Protoporphyrin => Heme. Protoporphyrin + Fe2+ <=> Heme + 2 H+ (R00310, EC 4.98.1.1). Catalysed by protoporphyrin/coproporphyrin ferrochelatase: K3N28_15280.

Cobalamin biosynthesis, aerobic, uroporphyrinogen III => precorrin 2 => cobyrinate a,c-diamide (module M00925, partly present):
1) Uroporphyrinogen III => Precorrin 2. Reaction R03194 (cobA, K3N28_10585), as in step 6 of module M00846.
2) Precorrin 2 => Precorrin 3A. S-Adenosyl-L-methionine + Precorrin 2 <=> S-Adenosyl-L-homocysteine + Precorrin 3A + H+ (R03948, EC 2.1.1.130). Catalysed by precorrin-2/cobalt-factor-2 C20-methyltransferase: cobI.
3) Precorrin 3A => Precorrin 3B. Reaction R05217. No gene is listed for this step.
4) Precorrin 3B => Precorrin 4. S-Adenosyl-L-methionine + Precorrin 3B <=> S-Adenosyl-L-homocysteine + Precorrin 4 (R05180, EC 2.1.1.131). Catalysed by cobalt-precorrin 5A hydrolase / cobalt-factor III methyltransferase / precorrin-3B C17-methyltransferase: cobJ.
5) Precorrin 4 => Precorrin 5. S-Adenosyl-L-methionine + Precorrin 4 <=> S-Adenosyl-L-homocysteine + Precorrin 5 (R05181, EC 2.1.1.133). Catalysed by precorrin-4/cobalt-precorrin-4 C11-methyltransferase: cobM.
6) Precorrin 5 => Precorrin 6X. Reaction R05219. No gene is listed for this step.
7) Precorrin 6X => Precorrin 6Y. Reaction R05150. No gene is listed for this step.
8) Precorrin 6Y => Precorrin 8X. 2 S-Adenosyl-L-methionine + Precorrin 6Y <=> 2 S-Adenosyl-L-homocysteine + Precorrin 8X + CO2 (R05149, EC 2.1.1.132). Catalysed by precorrin-6B C5,15-methyltransferase / cobalt-precorrin-6B C5,C15-methyltransferase: cbiE.
9) Precorrin 8X <=> Hydrogenobyrinate (R05177, EC 5.4.99.61). Catalysed by precorrin-8X/cobalt-precorrin-8 methylmutase: K3N28_15795.
10) Hydrogenobyrinate => Hydrogenobyrinate a,c diamide. Hydrogenobyrinate + 2 L-Glutamine + 2 ATP + 2 H2O <=> Hydrogenobyrinate a,c diamide + 2 Orthophosphate + 2 L-Glutamate + 2 ADP (R05224, EC 6.3.5.9). Catalysed by cobyrinic acid a,c-diamide synthase: K3N28_15830.
11) Hydrogenobyrinate a,c diamide => Cob(II)yrinate a,c diamide. Hydrogenobyrinate a,c diamide + Cobalt ion + ATP + H2O <=> Cob(II)yrinate a,c diamide + Orthophosphate + ADP + H+ (R05227, EC 6.6.1.2). Catalysed by cobaltochelatase CobN: cobN (K3N28_15845).

Cobalamin biosynthesis, cobyrinate a,c-diamide => cobalamin (module M00122, partly present):
1) Cob(II)yrinate a,c diamide => Adenosyl cobyrinate a,c diamide. 2 ATP + 2 Cob(II)yrinate a,c diamide + [Reduced NADPH---hemoprotein reductase] <=> 2 Triphosphate + 2 Adenosyl cobyrinate a,c diamide + [Oxidized NADPH---hemoprotein reductase] (R12184, EC 2.5.1.17). Catalysed by cob(I)alamin adenosyltransferase: K3N28_11665; cob(I)alamin adenosyltransferase: cobO (K3N28_15835).
2) Adenosyl cobyrinate a,c diamide => Adenosyl cobyrinate hexaamide. Adenosyl cobyrinate a,c diamide + 4 L-Glutamine + 4 ATP + 4 H2O <=> Adenosyl cobyrinate hexaamide + 4 L-Glutamate + 4 Orthophosphate + 4 ADP (R05225, EC 6.3.5.10). Catalysed by adenosylcobyric acid synthase: K3N28_15850.
3) Adenosyl cobyrinate hexaamide => Adenosyl cobinamide. ATP + Adenosyl cobyrinate hexaamide + (R)-1-Aminopropan-2-ol <=> ADP + Orthophosphate + Adenosyl cobinamide (R07302, EC 6.3.1.10). Catalysed by adenosylcobinamide-phosphate synthase: K3N28_15855.
4) Adenosyl cobinamide => Adenosyl cobinamide phosphate. Reaction R05221 or R06558. No gene is listed for this step.
- Alternative to steps 3-4: Adenosyl cobyrinate hexaamide => Adenosyl cobinamide phosphate. Adenosyl cobyrinate hexaamide + D-1-Aminopropan-2-ol O-phosphate + ATP <=> Adenosyl cobinamide phosphate + ADP + Orthophosphate (R06529, EC 6.3.1.10). Catalysed by adenosylcobinamide-phosphate synthase: K3N28_15855.
5) Adenosyl cobinamide phosphate => Adenosine-GDP-cobinamide. Reaction R05222. No gene is listed for this step.
6) New starting compound: Dimethylbenzimidazole => N1-(5-Phospho-alpha-D-ribosyl)-5,6-dimethylbenzimidazole. Nicotinate D-ribonucleotide + Dimethylbenzimidazole <=> Nicotinate + N1-(5-Phospho-alpha-D-ribosyl)-5,6-dimethylbenzimidazole + H+ (R04148, EC 2.4.2.21). Catalysed by nicotinate-nucleotide--dimethylbenzimidazole phosphoribosyltransferase: K3N28_17725.
7) N1-(5-Phospho-alpha-D-ribosyl)-5,6-dimethylbenzimidazole => alpha-Ribazole. Reaction R04594. No gene is listed for this step.
8) Adenosine-GDP-cobinamide + alpha-Ribazole => Cobamide coenzyme. Cobamide coenzyme + GMP <=> Adenosine-GDP-cobinamide + alpha-Ribazole (R05223, EC 2.7.8.26). Catalysed by adenosylcobinamide-GDP ribazoletransferase: K3N28_15775.

Further reactions:
- Cob(I)yrinate a,c diamide => Adenosyl cobyrinate a,c diamide. Cob(I)yrinate a,c diamide + ATP <=> Adenosyl cobyrinate a,c diamide + Triphosphate (R05220, EC 2.5.1.17). Catalysed by cob(I)alamin adenosyltransferase: K3N28_11665; cob(I)alamin adenosyltransferase: cobO.
- Uroporphyrinogen I => Coproporphyrinogen I. Uroporphyrinogen I <=> Coproporphyrinogen I + 4 CO2 (R04972, EC 4.1.1.37). Catalysed by uroporphyrinogen decarboxylase: hemE.
- Protoporphyrin => Magnesium protoporphyrin. ATP + Protoporphyrin + Magnesium cation + H2O <=> ADP + Orthophosphate + Magnesium protoporphyrin + 2 H+ (R03877, EC 6.6.1.1). Catalysed by magnesium chelatase subunit D: K3N28_15840.
- Fe2+ => Fe3+. Oxygen + 4 Fe2+ + 4 H+ <=> 4 Fe3+ + 2 H2O (R00078, EC 1.16.3.1). Catalysed by bacterioferritin: bfr (K3N28_20350).
- Bilirubin beta-diglucuronide => D-Urobilinogen. Bilirubin beta-diglucuronide + 2 H2O + 3 Reduced acceptor <=> D-Urobilinogen + 2 D-Glucuronate + 3 Acceptor (R04979, EC 3.2.1.31). Catalysed by beta-glucuronidase: K3N28_15215.
- Heme => Heme O. Heme + H2O + trans,trans-Farnesyl diphosphate <=> Heme O + Diphosphate (R07411, EC 2.5.1.141). Catalysed by heme o synthase: K3N28_14720.
- Heme O => Heme A. Heme O + H2O + 2 Acceptor <=> Heme A + 2 Reduced acceptor (R07412, EC 1.17.99.9). Catalysed by heme a synthase: K3N28_14805.
- Heme => Biliverdin + Fe2+. Heme + 6 Reduced ferredoxin + 3 Oxygen + 6 H+ <=> Biliverdin + Fe2+ + CO + 6 Oxidized ferredoxin + 3 H2O (R11579, EC 1.14.15.20). Catalysed by heme oxygenase (biliverdin-producing, ferredoxin): K3N28_11620.
- Cob(I)alamin => Cobamide coenzyme. ATP + Cob(I)alamin <=> Triphosphate + Cobamide coenzyme (R01492, EC 2.5.1.17). Catalysed by cob(I)alamin adenosyltransferase: K3N28_11665; cob(I)alamin adenosyltransferase: cobO.
- Cobinamide => Adenosyl cobinamide. ATP + Cobinamide <=> Triphosphate + Adenosyl cobinamide (R07268, EC 2.5.1.17). Catalysed by cob(I)alamin adenosyltransferase: K3N28_11665; cob(I)alamin adenosyltransferase: cobO.

Modules complete in this genome:
- Siroheme biosynthesis, glutamyl-tRNA => siroheme (M00846)
- Heme biosynthesis, bacteria, glutamyl-tRNA => coproporphyrin III => heme (M00926)
